Glycine biosynthesis in Arcobacter arenosus

Class: Amino-acid biosynthesis. Proteins placed by automatic annotation (unreviewed entries).

Sub-pathway: glycine from L-serine
Step 1 of 1: glycine hydroxymethyltransferase (EC 2.1.2.1). Genes: glyA (FDK22_01430, A0A5R8Y4V7)
  (6R)-5,10-methylene-5,6,7,8-tetrahydrofolate + glycine + H2O = (6S)-5,6,7,8-tetrahydrofolate + L-serine [RHEA:15481]
